Organism: Corynebacterium tapiri. Proteins placed by automatic annotation (unreviewed entries).

Sub-pathway: pyridoxal 5'-phosphate from pyridoxal
Step 1 of 1: pyridoxal kinase (EC 2.7.1.35). Genes: pdxY (FHE74_07785, A0A5C4U490)
  pyridoxal + ATP = pyridoxal 5'-phosphate + ADP + H(+) [RHEA:10224]

Pathway: pyridoxal 5'-phosphate salvage (cofactor metabolism) in Corynebacterium tapiri.
